Organism: Setaria italica
Source: MapMan bin assignment (PLAZA 5.0)

Genes assigned to this bin (2):
- Seita.9G089500
- Seita.6G056800

MapMan bin: Cell cycle organisation > mitosis and meiosis > meiotic recombination > meiotic double strand break initiation > meiotic topoisomerase-VI complex > component a/SPO11
Identifier: 13.3.5.2.1.1
Parent bin: Cell cycle organisation > mitosis and meiosis > meiotic recombination > meiotic double strand break initiation > meiotic topoisomerase-VI complex
